Pathway: Cationic antimicrobial peptide (CAMP) resistance - Grimontia kaedaensis
KEGG pathway gkd01503
Organism: Grimontia kaedaensis (Prokaryotes > Bacteria > other Gammaproteobacteria > Grimontia)
The steps and any description are KEGG's general ones. This genome's genes are matched to them by orthology.
Class: Human Diseases > Drug resistance: antimicrobial

[Interactions and regulation (reference wiring, genes placed by orthology)]
  C18G peptide activates K6Q96_10305 [phoQ].
  K6Q96_10305 [phoQ] activates K6Q96_10300 [phoP].
  sapA binds K6Q96_11410 [sapB].
  cpxA activates K6Q96_00790 [cpxR].
  K6Q96_00790 [cpxR] induces expression of K6Q96_15525 [amiABC], K6Q96_20270 [ldtA_B_C_E], K6Q96_01805 [degP], K6Q96_16715 [dsbA] and K6Q96_13280 [PPIA].
  K6Q96_11420 [sapD] binds K6Q96_11410 [sapB].
  K6Q96_11425 [sapF] binds sapC.
  K6Q96_00160 [acrA] group (K6Q96_00160 [acrA], K6Q96_12560 [acrA], K6Q96_18260 [acrA], K6Q96_18650 [acrA]) binds K6Q96_00155 [acrB] group (K6Q96_00155 [acrB], K6Q96_12555 [acrB], K6Q96_18255 [acrB], K6Q96_18655 [acrB]).
  The complex of K6Q96_00160 [acrA] group + K6Q96_00155 [acrB] group binds tolC/K6Q96_22105 [tolC].
  lpxA activates KDO2-lipid A.

[Genes]
  K6Q96_10305: GHKL domain-containing protein [K07637; EC 2.7.13.3]
  K6Q96_10300: response regulator [K07660]
  sapA (K6Q96_11405): peptide ABC transporter substrate-binding protein SapA [K19226]
  K6Q96_11410: ABC transporter permease subunit [K19227]
  sapC (K6Q96_11415): peptide ABC transporter permease SapC [K19228]
  K6Q96_11420: ATP-binding cassette domain-containing protein [K19229]
  K6Q96_11425: ATP-binding cassette domain-containing protein [K19230]
  cpxA (K6Q96_00795): envelope stress sensor histidine kinase CpxA [K07640; EC 2.7.13.3]
  K6Q96_00790: response regulator [K07662]
  K6Q96_15525: N-acetylmuramoyl-L-alanine amidase [K01448; EC 3.5.1.28]
  K6Q96_20270: L,D-transpeptidase family protein [K19236]
  K6Q96_01805: Do family serine endopeptidase [K04771; EC 3.4.21.107]
  K6Q96_16715: thiol:disulfide interchange protein DsbA/DsbL [K03673; EC 1.8.4.15]
  K6Q96_13280: peptidylprolyl isomerase [K03767; EC 5.2.1.8]
  K6Q96_00160: efflux RND transporter periplasmic adaptor subunit [K03585]
  K6Q96_12560: efflux RND transporter periplasmic adaptor subunit [K03585]
  K6Q96_18260: efflux RND transporter periplasmic adaptor subunit [K03585]
  K6Q96_18650: efflux RND transporter periplasmic adaptor subunit [K03585]
  K6Q96_00155: multidrug efflux RND transporter permease subunit [K18138]
  K6Q96_12555: multidrug efflux RND transporter permease subunit [K18138]
  K6Q96_18255: efflux RND transporter permease subunit [K18138]
  K6Q96_18655: efflux RND transporter permease subunit [K18138]
  tolC (K6Q96_14660): outer membrane channel protein TolC [K12340]
  K6Q96_22105: TolC family protein [K12340]
  lpxA (K6Q96_03405): acyl-ACP--UDP-N-acetylglucosamine O-acyltransferase [K00677; EC 2.3.1.129]
